L-lysine degradation via saccharopine pathway in Erythrobacter neustonensis

Class: Amino-acid degradation. Proteins placed by automatic annotation (unreviewed entries).

Sub-pathway: glutaryl-CoA from L-lysine
Step 6 of 6: dihydrolipoyllysine-residue succinyltransferase (EC 2.3.1.61). Genes: A9D12_13715 (A0A192D5Q9)
  N(6)-[(R)-dihydrolipoyl]-L-lysyl-[protein] + succinyl-CoA = N(6)-[(R)-S(8)-succinyldihydrolipoyl]-L-lysyl-[protein] + CoA [RHEA:15213]
